Organism: Chenopodium quinoa
Source: MapMan bin assignment (MapMan store resource 546)

Subgroup 1 (22):
aur62033522-ra, aur62029789-ra, aur62006434-ra, aur62019886-ra, aur62032540-ra, aur62007024-ra, aur62009693-ra, aur62021964-ra, aur62023767-ra, aur62023730-ra, aur62002305-ra, aur62007736-ra, aur62028567-ra, aur62000638-ra, aur62044519-ra, aur62002928-ra, aur62006993-ra, aur62030583-ra, aur62015385-ra, aur62001896-ra, aur62002421-ra, aur62012693-ra

Activating (eIF5) of hydrolysis (2):
aur62000571-ra, aur62006924-ra

Regulatory (2):
aur62000304-ra, aur62006649-ra

EIF2B GDP recycling (14):
aur62000229-ra, aur62000308-ra, aur62001413-ra, aur62006575-ra, aur62006653-ra, aur62008960-ra, aur62014543-ra, aur62025622-ra, aur62032182-ra, aur62033839-ra, aur62035743-ra, aur62036942-ra, aur62042161-ra, aur62043363-ra

MapMan bin: Protein biosynthesis > translation initiation > Pre-Initiation Complex (PIC) module > eIF2 Met-tRNA binding factor activity
Identifier: 17.3.1.2
Parent bin: Protein biosynthesis > translation initiation > Pre-Initiation Complex (PIC) module
Child terms with annotated genes: Protein biosynthesis > translation initiation > Pre-Initiation Complex (PIC) module > eIF2 Met-tRNA binding factor activity > eIF2 Met-tRNA binding factor complex (22); Protein biosynthesis > translation initiation > Pre-Initiation Complex (PIC) module > eIF2 Met-tRNA binding factor activity > activating factor (eIF5)  of eIF2-GTP hydrolysis (2); Protein biosynthesis > translation initiation > Pre-Initiation Complex (PIC) module > eIF2 Met-tRNA binding factor activity > regulatory factor (eIF5C) (2); Protein biosynthesis > translation initiation > Pre-Initiation Complex (PIC) module > eIF2 Met-tRNA binding factor activity > eIF2B GDP recycling complex (14)
